Cobalamine/B12 biosynthesis in Cognatishimia activa ECT2AJA-044

Genome GCF_017798205.1 (Alphaproteobacteria); 18 of 24 orthologous groups present.

- CysG, Uroporphyrinogen-III C-methyltransferase (COG0007; EC 2.1.1.107): HZ995_RS01245 (WP_209356890.1, 239 aa), HZ995_RS10650 (WP_209355638.1, 341 aa)
- CobF, Precorrin-2 methylase (COG2243; EC 2.1.1.130): HZ995_RS01210 (WP_209356883.1, 241 aa), HZ995_RS01250 (WP_209356891.1, 251 aa)
- CobJ, Precorrin-3B methylase (COG1010; EC 2.1.1.131): HZ995_RS01215 (WP_209356884.1, 251 aa)
- CobM, Precorrin-4 methylase (COG2875; EC 2.1.1.133;EC 2.1.1.271): HZ995_RS01235 (WP_209356888.1, 264 aa)
- CobK, Precorrin-6x reductase (COG2099; EC 1.3.1.54): HZ995_RS01220 (WP_209356885.1, 245 aa)
- CobL, Precorrin-6B methylase 1 (COG2241; EC 2.1.1.132): HZ995_RS01225 (WP_209356886.1, 398 aa)
- CobL, Precorrin-6B methylase 2 (COG2242; EC 2.1.1.132): HZ995_RS01225 (WP_209356886.1, 398 aa)
- CobH, Precorrin-8X methylmutase CbiC/CobH (COG2082; EC 5.4.99.61): HZ995_RS01205 (WP_209356882.1, 209 aa)
- CobB, Cobyrinic acid a,c-diamide synthase (COG1797; EC 6.3.5.9;EC6.3.5.11): HZ995_RS01240 (WP_209356889.1, 441 aa)
- CobN, Cobalamin biosynthesis protein CobN, Mg-chelatase (COG1429; EC 6.6.1.2): HZ995_RS01195 (WP_209356880.1, 1093 aa)
- CobT2, Cobalamin biosynthesis cobaltochelatase CobT subunit (COG4547; EC 6.6.1.2): HZ995_RS15775 (WP_209356603.1, 625 aa)
- BtuR, ATP:corrinoid adenosyltransferase (COG2109; EC 2.5.1.17): HZ995_RS01180 (WP_209356877.1, 205 aa)
- PduO, Cob(II)alamin adenosyltransferase (COG2096; EC 2.5.1.17): HZ995_RS09030 (WP_209355347.1, 192 aa)
- CobQ, Cobyric acid synthase (COG1492; EC 6.3.5.10): HZ995_RS01165 (WP_209356874.1, 482 aa)
- CbiB, Cobalamin biosynthesis protein CobD/CbiB (COG1270; EC 6.3.1.10): HZ995_RS08650 (WP_209355277.1, 302 aa)
- CobU, Adenosyl cobinamide kinase/adenosyl cobinamide phosphate guanylyltransferase (COG2087; EC 2.7.7.62;EC 2.7.1.156): HZ995_RS03465 (WP_209357291.1, 175 aa)
- CobS, Cobalamin synthase CobS (adenosylcobinamide-GDP ribazoletransferase) (COG0368; EC 2.7.8.26): HZ995_RS01375 (WP_209356908.1, 243 aa)
- CobT, NaMN:DMB phosphoribosyltransferase (COG2038; EC 2.4.2.21): HZ995_RS01370 (WP_209356907.1, 336 aa)
Not found in this genome: CobY (COG2266), CbiK (COG4822), SirB (COG2138), CbiG (COG2073), CbiD (COG1903), CbiZ (COG1865)
